Xylaria nigripes YMJ 653 v1.0 (Xylni1)
======================================

Carbohydrate-active enzymes of this genome, by CAZy family (JGI protein ids).
Taxonomy ID: 490159
Lineage: cellular organisms; Eukaryota; Opisthokonta; Fungi; Dikarya; Ascomycota; saccharomyceta; Pezizomycotina; leotiomyceta; sordariomyceta; Sordariomycetes; Xylariomycetidae; Xylariales; Xylariaceae; Xylaria
PMID: 34797921
Glycoside Hydrolases (GH) in 200 proteins; GlycosylTransferases (GT) in 81 proteins; Polysaccharide Lyases (PL) in 11 proteins; Carbohydrate Esterases (CE) in 18 proteins; Auxiliary Activitys (AA) in 46 proteins; Carbohydrate-Binding Modules (CBM) in 37 proteins

GH1 (1): 524221
GH2 (7): 538285; 537441; 491382; 39450; 167288; 489849; 460757
GH3 (11): 380187; 520769; 511431; 491191; 246059; 493352; 410782; 491380; 368533; 499392; 549321
GH5 (9): 535232; 460342; 39016; 288360; 549142; 500251; 541095; 494537; 187546
GH6 (2): 33187; 492139
GH7 (3): 493743; 488810; 532017
GH10 (1): 493251
GH11 (1): 539525
GH12 (3): 497268; 537430; 352193
GH13+CBM20 (1): 516660
GH13+GH133 (1): 85295
GH15+CBM20 (1): 489990
GH16 (13): 117741; 489284; 46766; 234616; 544671; 519041; 79669; 504883; 244877; 145848; 521730; 47154; 232210
GH17 (6): 254901; 539382; 540472; 493988; 91033; 250674
GH18 (9): 321531; 488498; 511817; 508031; 13176; 495044; 293785; 530141; 53870
GH18+CBM1 (2): 488715; 515331
GH18+CBM18 (1): 177137
GH20 (3): 540438; 377253; 534946
GH25 (1): 105924
GH27 (2): 96854; 10985
GH28 (5): 426034; 243525; 541804; 546979; 201534
GH29 (1): 517823
GH30 (2): 513352; 545807
GH31 (5): 148175; 494742; 536792; 508247; 539697
GH35 (1): 210966
GH36 (1): 537398
GH37 (2): 527401; 548180
GH38 (1): 457621
GH43 (5): 540583; 545676; 493320; 353072; 257469
GH43+CBM35 (2): 546961; 491834
GH43+CBM91 (2): 53048; 41066
GH43+CBMnc (2): 494126; 489824
GH45 (1): 172711
GH47 (9): 444210; 531484; 525534; 495675; 499370; 491085; 548887; 135469; 113418
GH53 (1): 78021
GH54+CBM42 (1): 278727
GH55 (4): 499123; 498377; 131453; 175346
GH62 (1): 168958
GH63 (1): 518960
GH64 (5): 491511; 514355; 126810; 523485; 489285
GH67 (1): 523384
GH71 (1): 52941
GH72 (3): 522430; 504476; 487144
GH72+CBM43 (2): 497932; 528066
GH74 (1): 541754
GH76 (6): 546202; 441190; 445480; 321317; 532851; 258591
GH78 (3): 191452; 539554; 491023
GH79 (6): 154498; 508671; 24609; 313190; 488445; 508667
GH81 (1): 37848
GH89 (1): 548437
GH92 (8): 258307; 315985; 298347; 227680; 540024; 131826; 493766; 537870
GH93 (1): 491749
GH94 (1): 528067
GH95 (3): 528461; 120566; 345113
GH105 (3): 491378; 335433; 537040
GH115 (2): 539519; 448118
GH125 (3): 520453; 523707; 510188
GH127 (1): 548413
GH128 (3): 304654; 366307; 543584
GH131+CBM1 (1): 528006
GH132 (2): 88604; 492510
GH142 (2): 504285; 147185
GH146 (1): 124975
GH152 (1): 260521
GH154 (1): 490758
GH195 (1): 443073
GHnc (4): 503222; 407865; 537704; 157671
GT1 (4): 504665; 502325; 541518; 103681
GT2 (13): 489624; 215160; 525608; 541410; 531631; 201388; 494856; 509644; 527225; 80988; 488554; 531633; 516275
GT3 (1): 495432
GT4 (4): 289235; 547249; 494431; 345646
GT8 (3): 534315; 485820; 541135
GT15 (6): 200226; 541752; 22390; 515353; 76461; 485943
GT17 (1): 313628
GT20 (3): 523943; 514582; 169459
GT21 (1): 519827
GT22 (4): 527907; 268396; 498508; 510996
GT24 (1): 518452
GT31 (1): 537344
GT32 (1): 506452
GT33 (1): 541842
GT34 (2): 501553; 234449
GT35 (1): 543205
GT39 (3): 500547; 541617; 488816
GT41 (1): 6123
GT48 (1): 490637
GT50 (1): 448976
GT57 (2): 266999; 510418
GT58 (1): 530750
GT59 (1): 541156
GT61 (1): 514102
GT62 (4): 537953; 540414; 235516; 506683
GT66 (1): 492644
GT69 (1): 510140
GT71 (1): 491010
GT76 (1): 538697
GT90 (6): 490513; 507961; 545816; 479975; 502374; 535302
GT139 (1): 496944
GTnc (8): 526398; 491373; 295517; 500291; 490135; 540286; 326238; 486158
PL1 (6): 433982; 489022; 538693; 537895; 258138; 548490
PL3 (1): 345683
PL4 (2): 540928; 487455
PL20 (1): 460212
PL42 (1): 547353
CE1 (2): 412616; 540877
CE3 (1): 248046
CE4 (1): 509642
CE5 (3): 254488; 494459; 255398
CE5+CBM1 (1): 543855
CE8 (2): 516443; 548756
CE9 (1): 136534
CE12 (2): 215890; 490968
CE15 (1): 438566
CE16 (1): 129912
CEnc (2): 538079; 521918
AA1 (10): 142535; 489577; 301642; 546930; 533336; 548176; 130711; 164834; 492282; 490276
AA2 (2): 520576; 527028
AA3 (11): 48065; 494132; 539564; 233673; 531533; 350026; 541250; 493695; 238764; 532700; 543277
AA5 (1): 77663
AA6 (1): 488721
AA7 (1): 185077
AA8 (1): 102913
AA8+AA3+CBM1 (1): 492666
AA9 (7): 438581; 489434; 13155; 491823; 503675; 490519; 516765
AA9+CBM1 (2): 534765; 126673
AA9+CBM18 (1): 13097
AA11 (3): 65262; 16263; 292255
AA12 (2): 503860; 200196
AA16 (1): 545347
CBM1+GH5 (1): 446132
CBM18+CBM18+GH18 (1): 486117
CBM18+CE4+CBM18 (1): 545079
CBM18+GH16 (1): 510755
CBM18+GH18 (2): 546957; 489974
CBM21 (1): 485561
CBM32+AA5 (1): 539100
CBM48 (2): 533398; 542173
CBM48+GH13 (1): 537265
CBM50 (2): 499901; 539248
CBM50+CBM50 (1): 489973
CBM50+CBM50+CBM50 (1): 541259
CBM50+CBM50+CBM50+CBM50+CBM50 (1): 497192
CBM52 (1): 542884